Thiamine diphosphate biosynthesis in Romboutsia maritimum

Class: Cofactor biosynthesis. Proteins placed by automatic annotation (unreviewed entries).

Sub-pathway: 4-methyl-5-(2-phosphoethyl)-thiazole from 5-(2-hydroxyethyl)-4-methylthiazole
Step 1 of 1: hydroxyethylthiazole kinase (EC 2.7.1.50). Genes: thiM (CHF27_011455, A0A371IQL9)
  5-(2-hydroxyethyl)-4-methylthiazole + ATP = 4-methyl-5-(2-phosphooxyethyl)-thiazole + ADP + H(+) [RHEA:24212]

Sub-pathway: thiamine phosphate from 4-amino-2-methyl-5-diphosphomethylpyrimidine and 4-methyl-5-(2-phosphoethyl)-thiazole
Step 1 of 1: thiamine phosphate synthase (EC 2.5.1.3). Genes: thiE (CHF27_011445, A0A371IQM2)
  2-[(2R,5Z)-2-carboxy-4-methylthiazol-5(2H)-ylidene]ethyl phosphate + 4-amino-2-methyl-5-(diphosphooxymethyl)pyrimidine + 2 H(+) = thiamine phosphate + CO2 + diphosphate [RHEA:47844]
  4-methyl-5-(2-phosphooxyethyl)-thiazole + 4-amino-2-methyl-5-(diphosphooxymethyl)pyrimidine + H(+) = thiamine phosphate + diphosphate [RHEA:22328]
  2-(2-carboxy-4-methylthiazol-5-yl)ethyl phosphate + 4-amino-2-methyl-5-(diphosphooxymethyl)pyrimidine + 2 H(+) = thiamine phosphate + CO2 + diphosphate [RHEA:47848]

Not placed at a step:
Member: tRNA uracil 4-sulfurtransferase (EC 2.8.1.4). Genes: thiI (CHF27_004980, A0A371IUL9)
  [ThiI sulfur-carrier protein]-S-sulfanyl-L-cysteine + a uridine in tRNA + 2 reduced [2Fe-2S]-[ferredoxin] + ATP + H(+) = [ThiI sulfur-carrier protein]-L-cysteine + a 4-thiouridine in tRNA + 2 oxidized [2Fe-2S]-[ferredoxin] + AMP + diphosphate [RHEA:24176]
  [ThiS sulfur-carrier protein]-C-terminal Gly-Gly-AMP + S-sulfanyl-L-cysteinyl-[cysteine desulfurase] + AH2 = [ThiS sulfur-carrier protein]-C-terminal-Gly-aminoethanethioate + L-cysteinyl-[cysteine desulfurase] + A + AMP + 2 H(+) [RHEA:43340]
Member: phosphomethylpyrimidine synthase (EC 4.1.99.17). Genes: thiC (CHF27_006355, A0A371ITD6)
  5-amino-1-(5-phospho-beta-D-ribosyl)imidazole + S-adenosyl-L-methionine = 4-amino-2-methyl-5-(phosphooxymethyl)pyrimidine + CO + 5'-deoxyadenosine + formate + L-methionine + 3 H(+) [RHEA:24840]
